Organism: Hordeum vulgare subsp. vulgare. Proteins placed by automatic annotation (unreviewed entries).

Member: glycine hydroxymethyltransferase (EC 2.1.2.1). Genes: F2CRV8, F2D3S8, F2DET3, LOC123444759 (A0A287LXX9)
  (6R)-5,10-methylene-5,6,7,8-tetrahydrofolate + glycine + H2O = (6S)-5,6,7,8-tetrahydrofolate + L-serine [RHEA:15481]
Member: methylenetetrahydrofolate reductase (NADH) (EC 1.5.1.54); methylenetetrahydrofolate reductase [NAD(P)H] (EC 1.5.1.20). Genes: LOC123452953 (A0A8I6YWJ4)
  (6S)-5-methyl-5,6,7,8-tetrahydrofolate + NAD(+) = (6R)-5,10-methylene-5,6,7,8-tetrahydrofolate + NADH + H(+) [RHEA:19821]
Other members. Genes: F2E2S0, LOC123439336 (A0A8I6X6C4), LOC123428027 (A0A8I6XIW0), LOC123398418 (A0A8I6XP22), LOC123447720 (A0A8I6XX11)

Pathway: tetrahydrofolate interconversion (one-carbon metabolism) in Hordeum vulgare subsp. vulgare.
